A KEGG organism pathway
Organism: Streptomyces microflavus (Prokaryotes > Bacteria > Actinomycetota > Streptomyces)
Derived from the reference map by orthology, which does not show that the pathway is active here.

## Reaction sequence 1
Step 1: Pyruvate + Thiamin diphosphate => 2-(alpha-Hydroxyethyl)thiamine diphosphate. Pyruvate + Thiamin diphosphate <=> 2-(alpha-Hydroxyethyl)thiamine diphosphate + CO2 (R00014, EC 1.2.4.1). Catalysed by pyruvate dehydrogenase E1 component: SFUL_1952, SFUL_1752.
Step 2: 2-(alpha-Hydroxyethyl)thiamine diphosphate + Enzyme N6-(lipoyl)lysine <=> [Dihydrolipoyllysine-residue acetyltransferase] S-acetyldihydrolipoyllysine + Thiamin diphosphate (R03270, EC 1.2.4.1). Catalysed by pyruvate dehydrogenase E1 component: SFUL_1952, SFUL_1752.
Step 3: [Dihydrolipoyllysine-residue acetyltransferase] S-acetyldihydrolipoyllysine => Acetyl-CoA + Enzyme N6-(dihydrolipoyl)lysine. Acetyl-CoA + Enzyme N6-(dihydrolipoyl)lysine <=> CoA + [Dihydrolipoyllysine-residue acetyltransferase] S-acetyldihydrolipoyllysine (R02569, EC 2.3.1.12). Catalysed by pyruvate dehydrogenase E2 component (dihydrolipoyllysine-residue acetyltransferase): SFUL_1750.
  Alternative to steps 1-3: Pyruvate => Acetyl-CoA. Pyruvate + CoA + NAD+ <=> Acetyl-CoA + CO2 + NADH + H+ (R00209, EC 1.2.1.104). Catalysed by pyruvate dehydrogenase E1 component: SFUL_1952, SFUL_1752; dihydrolipoyl dehydrogenase: SFUL_1749; pyruvate dehydrogenase E2 component (dihydrolipoyllysine-residue acetyltransferase): SFUL_1750.
Step 4: Enzyme N6-(dihydrolipoyl)lysine <=> Enzyme N6-(lipoyl)lysine. Enzyme N6-(dihydrolipoyl)lysine + NAD+ <=> Enzyme N6-(lipoyl)lysine + NADH + H+ (R07618, EC 1.8.1.4). Catalysed by dihydrolipoyl dehydrogenase: SFUL_1749.

## Reaction sequence 2
Step 1: Octanoyl-[acp] => [Lipoyl-carrier protein E2]-N6-octanoyl-L-lysine. Octanoyl-[acp] + Lipoyl-carrier protein E2 <=> [Lipoyl-carrier protein E2]-N6-octanoyl-L-lysine + Acyl-carrier protein (R12427, EC 2.3.1.181). Catalysed by lipoyl(octanoyl) transferase: SFUL_1759.
Step 2: [Lipoyl-carrier protein E2]-N6-octanoyl-L-lysine => Enzyme N6-(dihydrolipoyl)lysine. [Lipoyl-carrier protein E2]-N6-octanoyl-L-lysine + [Fe-S] cluster scaffold protein carrying a [4Fe-4S]2+ cluster + 2 S-Adenosyl-L-methionine + 2 Reduced [2Fe-2S] ferredoxin + 8 H+ <=> Enzyme N6-(dihydrolipoyl)lysine + [Fe-S] cluster scaffold protein + 2 Hydrogen sulfide + 4 Fe2+ + 2 L-Methionine + 2 5'-Deoxyadenosine + 2 Oxidized [2Fe-2S] ferredoxin (R12423, EC 2.8.1.8). Catalysed by lipoyl synthase: SFUL_1760.
Step 3: From the substrate of step 1: Octanoyl-[acp] => [Glycine cleavage system H]-N6-octanoyl-L-lysine. Octanoyl-[acp] + Glycine cleavage system H <=> [Glycine cleavage system H]-N6-octanoyl-L-lysine + Acyl-carrier protein (R12428, EC 2.3.1.181). Catalysed by lipoyl(octanoyl) transferase: SFUL_1759.
Step 4: [Glycine cleavage system H]-N6-octanoyl-L-lysine => Dihydrolipoylprotein. [Glycine cleavage system H]-N6-octanoyl-L-lysine + [Fe-S] cluster scaffold protein carrying a [4Fe-4S]2+ cluster + 2 S-Adenosyl-L-methionine + 2 Reduced [2Fe-2S] ferredoxin + 8 H+ <=> Dihydrolipoylprotein + [Fe-S] cluster scaffold protein + 2 Hydrogen sulfide + 4 Fe2+ + 2 L-Methionine + 2 5'-Deoxyadenosine + 2 Oxidized [2Fe-2S] ferredoxin (R12424, EC 2.8.1.8). Catalysed by lipoyl synthase: SFUL_1760.

## Reaction sequence 3
Step 1: Glycine + Lipoylprotein <=> [Protein]-S8-aminomethyldihydrolipoyllysine + CO2 (R03425, EC 1.4.4.2). Catalysed by glycine cleavage system P protein (glycine dehydrogenase): SFUL_897.
Step 2: [Protein]-S8-aminomethyldihydrolipoyllysine + Tetrahydrofolate <=> Dihydrolipoylprotein + 5,10-Methylenetetrahydrofolate + Ammonia (R04125, EC 2.1.2.10). Catalysed by glycine cleavage system T protein (aminomethyltransferase): SFUL_5328.
Step 3: Dihydrolipoylprotein <=> Lipoylprotein. Dihydrolipoylprotein + NAD+ <=> Lipoylprotein + NADH + H+ (R03815, EC 1.8.1.4). Catalysed by dihydrolipoyl dehydrogenase: SFUL_1749.
Step 4: From the substrate of step 2: Glycine + Tetrahydrofolate => Ammonia + 5,10-Methylenetetrahydrofolate. Glycine + Tetrahydrofolate + NAD+ <=> 5,10-Methylenetetrahydrofolate + Ammonia + CO2 + NADH + H+ (R01221, EC 1.4.1.27). Catalysed by glycine cleavage system P protein (glycine dehydrogenase): SFUL_897; dihydrolipoyl dehydrogenase: SFUL_1749; glycine cleavage system T protein (aminomethyltransferase): SFUL_5328; glycine cleavage system H protein: SFUL_5327.

## Further reactions
  Links Enzyme N6-(dihydrolipoyl)lysine + 2-Methylpropanoyl-CoA and [Dihydrolipoyllysine-residue (2-methylpropanoyl)transferase] S-(2-methylpropanoyl)dihydrolipoyllysine. 2-Methylpropanoyl-CoA + Enzyme N6-(dihydrolipoyl)lysine <=> CoA + [Dihydrolipoyllysine-residue (2-methylpropanoyl)transferase] S-(2-methylpropanoyl)dihydrolipoyllysine (R02662, EC 2.3.1.168). Catalysed by 2-oxoisovalerate dehydrogenase E2 component (dihydrolipoyl transacylase): SFUL_3473, SFUL_3490.
  Links Enzyme N6-(dihydrolipoyl)lysine + (S)-2-Methylbutanoyl-CoA and [Dihydrolipoyllysine-residue (2-methylpropanoyl)transferase] S-(2-methylbutanoyl)dihydrolipoyllysine. (S)-2-Methylbutanoyl-CoA + Enzyme N6-(dihydrolipoyl)lysine <=> CoA + [Dihydrolipoyllysine-residue (2-methylpropanoyl)transferase] S-(2-methylbutanoyl)dihydrolipoyllysine (R03174, EC 2.3.1.168). Catalysed by 2-oxoisovalerate dehydrogenase E2 component (dihydrolipoyl transacylase): SFUL_3473, SFUL_3490.
  Links Enzyme N6-(dihydrolipoyl)lysine + 3-Methylbutanoyl-CoA and [Dihydrolipoyllysine-residue (2-methylpropanoyl)transferase] S-(3-methylbutanoyl)dihydrolipoyllysine. 3-Methylbutanoyl-CoA + Enzyme N6-(dihydrolipoyl)lysine <=> CoA + [Dihydrolipoyllysine-residue (2-methylpropanoyl)transferase] S-(3-methylbutanoyl)dihydrolipoyllysine (R04097, EC 2.3.1.168). Catalysed by 2-oxoisovalerate dehydrogenase E2 component (dihydrolipoyl transacylase): SFUL_3473, SFUL_3490.
  2-Oxoglutarate + Thiamin diphosphate => 3-Carboxy-1-hydroxypropyl-ThPP. 2-Oxoglutarate + Thiamin diphosphate <=> 3-Carboxy-1-hydroxypropyl-ThPP + CO2 (R00621, EC 1.2.4.2). Catalysed by multifunctional 2-oxoglutarate metabolism enzyme: SFUL_5103.
  3-Carboxy-1-hydroxypropyl-ThPP + Enzyme N6-(lipoyl)lysine <=> [Dihydrolipoyllysine-residue succinyltransferase] S-succinyldihydrolipoyllysine + Thiamin diphosphate (R03316, EC 1.2.4.2). Catalysed by multifunctional 2-oxoglutarate metabolism enzyme: SFUL_5103.
  Links Thiamin diphosphate + 3-Methyl-2-oxobutanoic acid and 2-Methyl-1-hydroxypropyl-ThPP. 3-Methyl-2-oxobutanoic acid + Thiamin diphosphate <=> 2-Methyl-1-hydroxypropyl-ThPP + CO2 (R07599, EC 1.2.4.4). Catalysed by 2-oxoisovalerate dehydrogenase E1 component subunit alpha: SFUL_3492, SFUL_3475; 2-oxoisovalerate dehydrogenase E1 component subunit beta: SFUL_3474, SFUL_3491.
  Links 2-Methyl-1-hydroxypropyl-ThPP + Enzyme N6-(lipoyl)lysine and Thiamin diphosphate + [Dihydrolipoyllysine-residue (2-methylpropanoyl)transferase] S-(2-methylpropanoyl)dihydrolipoyllysine. 2-Methyl-1-hydroxypropyl-ThPP + Enzyme N6-(lipoyl)lysine <=> [Dihydrolipoyllysine-residue (2-methylpropanoyl)transferase] S-(2-methylpropanoyl)dihydrolipoyllysine + Thiamin diphosphate (R07600, EC 1.2.4.4). Catalysed by 2-oxoisovalerate dehydrogenase E1 component subunit alpha: SFUL_3492, SFUL_3475; 2-oxoisovalerate dehydrogenase E1 component subunit beta: SFUL_3474, SFUL_3491.
  Links Thiamin diphosphate + 4-Methyl-2-oxopentanoate and 3-Methyl-1-hydroxybutyl-ThPP. 4-Methyl-2-oxopentanoate + Thiamin diphosphate <=> 3-Methyl-1-hydroxybutyl-ThPP + CO2 (R07601, EC 1.2.4.4). Catalysed by 2-oxoisovalerate dehydrogenase E1 component subunit alpha: SFUL_3492, SFUL_3475; 2-oxoisovalerate dehydrogenase E1 component subunit beta: SFUL_3474, SFUL_3491.
  Links 3-Methyl-1-hydroxybutyl-ThPP + Enzyme N6-(lipoyl)lysine and Thiamin diphosphate + [Dihydrolipoyllysine-residue (2-methylpropanoyl)transferase] S-(3-methylbutanoyl)dihydrolipoyllysine. 3-Methyl-1-hydroxybutyl-ThPP + Enzyme N6-(lipoyl)lysine <=> [Dihydrolipoyllysine-residue (2-methylpropanoyl)transferase] S-(3-methylbutanoyl)dihydrolipoyllysine + Thiamin diphosphate (R07602, EC 1.2.4.4). Catalysed by 2-oxoisovalerate dehydrogenase E1 component subunit alpha: SFUL_3492, SFUL_3475; 2-oxoisovalerate dehydrogenase E1 component subunit beta: SFUL_3474, SFUL_3491.
  Links Thiamin diphosphate + (S)-3-Methyl-2-oxopentanoic acid and 2-Methyl-1-hydroxybutyl-ThPP. (S)-3-Methyl-2-oxopentanoic acid + Thiamin diphosphate <=> 2-Methyl-1-hydroxybutyl-ThPP + CO2 (R07603, EC 1.2.4.4). Catalysed by 2-oxoisovalerate dehydrogenase E1 component subunit alpha: SFUL_3492, SFUL_3475; 2-oxoisovalerate dehydrogenase E1 component subunit beta: SFUL_3474, SFUL_3491.
  Links 2-Methyl-1-hydroxybutyl-ThPP + Enzyme N6-(lipoyl)lysine and Thiamin diphosphate + [Dihydrolipoyllysine-residue (2-methylpropanoyl)transferase] S-(2-methylbutanoyl)dihydrolipoyllysine. 2-Methyl-1-hydroxybutyl-ThPP + Enzyme N6-(lipoyl)lysine <=> [Dihydrolipoyllysine-residue (2-methylpropanoyl)transferase] S-(2-methylbutanoyl)dihydrolipoyllysine + Thiamin diphosphate (R07604, EC 1.2.4.4). Catalysed by 2-oxoisovalerate dehydrogenase E1 component subunit alpha: SFUL_3492, SFUL_3475; 2-oxoisovalerate dehydrogenase E1 component subunit beta: SFUL_3474, SFUL_3491.
  [Dihydrolipoyllysine-residue succinyltransferase] S-succinyldihydrolipoyllysine => Succinyl-CoA + Enzyme N6-(dihydrolipoyl)lysine. Succinyl-CoA + Enzyme N6-(dihydrolipoyl)lysine <=> CoA + [Dihydrolipoyllysine-residue succinyltransferase] S-succinyldihydrolipoyllysine (R02570, EC 2.3.1.61). Catalysed by multifunctional 2-oxoglutarate metabolism enzyme: SFUL_5103.
  (R)-Lipoate => Lipoyl-AMP. ATP + (R)-Lipoate <=> Diphosphate + Lipoyl-AMP (R07770, EC 6.3.1.20). Catalysed by lipoate---protein ligase: SFUL_6260.
  Octanoic acid => [Lipoyl-carrier protein E2]-N6-octanoyl-L-lysine. ATP + Octanoic acid + Lipoyl-carrier protein E2 <=> [Lipoyl-carrier protein E2]-N6-octanoyl-L-lysine + AMP + Diphosphate (R12429, EC 6.3.1.20). Catalysed by lipoate---protein ligase: SFUL_6260.
  (R)-Lipoate => Lipoylprotein. ATP + (R)-Lipoate + Glycine cleavage system H <=> Lipoylprotein + AMP + Diphosphate (R12433, EC 6.3.1.20). Catalysed by lipoate---protein ligase: SFUL_6260.
  Dihydrolipoate => Dihydrolipoyl-AMP. ATP + Dihydrolipoate <=> Dihydrolipoyl-AMP + Diphosphate (R12434). Catalysed by lipoate---protein ligase: SFUL_6260.
  (R)-Lipoate => Enzyme N6-(lipoyl)lysine. ATP + (R)-Lipoate + Lipoyl-carrier protein E2 <=> Enzyme N6-(lipoyl)lysine + AMP + Diphosphate (R12449, EC 6.3.1.20). Catalysed by lipoate---protein ligase: SFUL_6260.

Name of this pathway: Lipoic acid metabolism - Streptomyces microflavus
KEGG pathway sfi00785
Class: Metabolism > Metabolism of cofactors and vitamins

## Modules complete in this genome
  Glycine cleavage system (M00621)
  Pyruvate oxidation, pyruvate => acetyl-CoA (M00307)
  Lipoic acid biosynthesis, plants and bacteria, octanoyl-ACP => dihydrolipoyl-E2/H (M00881)
